WASL: predicted functional interactions
Reactome functional interaction network. Organism: Homo sapiens.

WASL has a predicted functional interaction (classifier score) with CTTN (0.90), WASF1 (0.90), WASF2 (0.90).